Wnt signaling pathway - Pyrgilauda ruficollis (rufous-necked snowfinch)
KEGG pathway pruf04310
Organism: Pyrgilauda ruficollis (rufous-necked snowfinch) (Eukaryotes > Animals > Birds > Passeriformes)
Derived from the reference map by orthology, which does not show that the pathway is active here.
Class: Environmental Information Processing > Signal transduction

Wnt proteins are secreted morphogens that are required for basic developmental processes, such as cell-fate specification, progenitor-cell proliferation and the control of asymmetric cell division, in many different species and organs. There are at least three different Wnt pathways: the canonical pathway, the planar cell polarity (PCP) pathway and the Wnt/Ca2+ pathway. In the canonical Wnt pathway, the major effect of Wnt ligand binding to its receptor is the stabilization of cytoplasmic beta-catenin through inhibition of the bea-catenin degradation complex. Beta-catenin is then free to enter the nucleus and activate Wnt-regulated genes through its interaction with TCF (T-cell factor) family transcription factors and concomitant recruitment of coactivators. Planar cell polarity (PCP) signaling leads to the activation of the small GTPases RHOA (RAS homologue gene-family member A) and RAC1, which activate the stress kinase JNK (Jun N-terminal kinase) and ROCK (RHO-associated coiled-coil-containing protein kinase 1) and leads to remodelling of the cytoskeleton and changes in cell adhesion and motility. WNT-Ca2+ signalling is mediated through G proteins and phospholipases and leads to transient increases in cytoplasmic free calcium that subsequently activate the kinase PKC (protein kinase C) and CAMKII (calcium calmodulin mediated kinase II) and the phosphatase calcineurin.

## Interactions and regulation (reference wiring, genes placed by orthology)
* Key: -> activation, -| inhibition, => induced expression, =| repressed expression, --- binding, -+- dissociation, ..> indirect effect, -/- lost interaction, ... state change.
* RSPO1 group (RSPO1, RSPO2, RSPO3, RSPO4) is linked to LGR4/LGR5/LGR6 (relation type not given)
* RSPO1 group -| RNF43; ZNRF3
* ZNRF3 -| FZD2 group (FZD2, FZD3, FZD4, FZD5, FZD8, FZD6, FZD1, FZD7, FZD9, FZD10)
* FZD2 group ..> DVL1/DVL3
* DVL1/DVL3 -| GSK3B
* DVL1/DVL3 --- CSNK2A1/CSNK2A2
* GSK3B -| CTNNB1 (phosphorylation)
* CTNNB1 -> TCF7 group (TCF7, TCF7L1, TCF7L2, LEF1)
* TCF7 group => MYC; JUN; CCND1/CCND2/CCND3; PPARD; 121364131 [MMP7]
* RNF43 -| FZD2 group
* CER1 -| WNT2B group (WNT2B, WNT2, WNT3, WNT4, WNT5A, WNT5B, WNT6, WNT7A, WNT7B, WNT8B, WNT8A, WNT9B, WNT9A, WNT10A, WNT11, WNT16, WNT1, 121354231 [WNT3], 121351740 [WNT4], 121363084 [WNT11])
* WNT2B group -> FZD2 group; LRP5/LRP6
* LRP5/LRP6 --- FZD2 group
* NOTUM -| WNT2B group
* SERPINF1 -| LRP5/LRP6
* SFRP1 group (SFRP1, SFRP2, SFRP4, SFRP5) -| WNT2B group; FZD2 group
* CXXC4 -| DVL1/DVL3
* PRKACB --- PSEN1
* PRKACB -| GSK3B
* PRKACB phosphorylates CTNNB1
* PSEN1 -> CTNNB1
* CSNK1A1 --- AXIN1/AXIN2; CTNNB1
* AXIN1/AXIN2 --- CSNK1E; DVL1/DVL3; GSK3B; APC/APC2; CTNNB1
* APC/APC2 --- CTNNB1; DVL1/DVL3
* LZTS2 -| CTNNB1
* MAP3K7 phosphorylates NLK
* NLK -| TCF7 group (phosphorylation)
* SIRT1 -| CTNNB1
* RUVBL1 --- TCF7 group; CTNNB1
* SMAD4/121353526 [SMAD4]/121361270 [SMAD4] -> TCF7 group
* CREBBP/EP300 --- TCF7 group
* WIF1 -| WNT2B group
* DKK1/DKK2 -| LRP5/LRP6
* SOST -| LRP5/LRP6
* BAMBI -> LRP5/LRP6; FZD2 group (binding/association)
* BAMBI -> DVL1/DVL3
* APCDD1/APCDD1L -| WNT2B group; LRP5/LRP6
* NKD1 -> DVL1/DVL3
* NKD1 -| DVL1/DVL3
* DVL1/DVL3 ..> RAC1/RAC2/RAC3
* DVL1/DVL3 --- VANGL1/VANGL2; PRICKLE1/PRICKLE2/121355820 [PRICKLE]
* PRICKLE1/PRICKLE2/121355820 [PRICKLE] --- VANGL1/VANGL2
* RAC1/RAC2/RAC3 -> MAPK8/MAPK9/MAPK10
* SENP2 -| DVL1/DVL3
* APC/APC2 --- SKP1
* SKP1 --- TBL1XR1/TBL1X
* TBL1XR1/TBL1X --- APC/APC2
* TBL1XR1/TBL1X ubiquitinates CTNNB1
* SIAH1 --- CACYBP; CTNNB1
* CACYBP --- SKP1
* BTRC/FBXW11 ubiquitinates CTNNB1
* BTRC/FBXW11 --- SKP1
* SKP1 --- CUL1
* CUL1 --- RBX1
* CTNNBIP1 -| CTNNB1
* SOX17 -| TCF7 group
* CTBP2/CTBP1/121365610 [CTBP] -| TCF7 group
* TLE3 group (TLE3, TLE2, 121355756 [GRO], 121360694 [GRO], 121361561 [GRO]) -| TCF7 group
* CTNND2 -| TCF7 group
* RHOA ..> MAPK8/MAPK9/MAPK10
* RHOA -+- DAAM1/DAAM2
* RHOA -> ROCK2
* DAAM1/DAAM2 --- DVL1/DVL3
* WNT11/121363084 [WNT11] -> FZD2 group
* FZD2 group --- GPC4; ROR1/ROR2; RYK
* INVS --- DVL1/DVL3
* WNT5A/WNT5B -> FZD2 group
* FZD2 group ..> PLCB2/PLCB4/PLCB1
* PLCB2/PLCB4/PLCB1 is linked to CAMK2D group (CAMK2D, CAMK2G, CAMK2B, CAMK2A), PPP3CB group (PPP3CB, PPP3CA, PPP3CC, PPP3R1) and PRKCA/PRKCB via Calcium cation
* PPP3CB group dephosphorylates NFATC1/NFATC2/NFATC3

## Genes
* CSNK2A1 (121348567): casein kinase II subunit alpha [K03097; EC 2.7.11.1]
* RSPO4 (121348616): R-spondin-4 isoform X1 [K23099]
* NFATC3 (121348770): nuclear factor of activated T-cells, cytoplasmic 3 isoform X1 [K17333]
* CSNK2A2 (121348790): casein kinase II subunit alpha' [K03097; EC 2.7.11.1]
* SIAH1 (121348837): E3 ubiquitin-protein ligase SIAH1 [K04506; EC 2.3.2.27]
* NKD1 (121348852): protein naked cuticle homolog 1 [K03213]
* WNT7A (121349056): protein Wnt-7a [K00572]
* CCND1 (121349085): G1/S-specific cyclin-D1 [K04503]
* CAMK2D (121349169): calcium/calmodulin-dependent protein kinase type II subunit delta isoform X1 [K04515; EC 2.7.11.17]
* DAAM1 (121349188): disheveled-associated activator of morphogenesis 1 [K04512]
* PSEN1 (121349521): presenilin-1 isoform X1 [K04505; EC 3.4.23.-]
* RHOA (121349586): transforming protein RhoA [K04513]
* CTNNBIP1 (121349659): beta-catenin-interacting protein 1 isoform X1 [K04493]
* MAPK8 (121350038): mitogen-activated protein kinase 8 isoform X1 [K04440; EC 2.7.11.24]
* BTRC (121350043): F-box/WD repeat-containing protein 1A isoform X1 [K03362]
* WNT8B (121350071): protein Wnt-8b isoform X1 [K00714]
* LZTS2 (121350141): LOW QUALITY PROTEIN: leucine zipper putative tumor suppressor 2 [K26471]
* SFRP5 (121350146): secreted frizzled-related protein 5 [K02222]
* TCF7L2 (121350212): transcription factor 7-like 2 isoform X1 [K04491]
* CTBP2 (121350270): C-terminal-binding protein 2 isoform X1 [K04496; EC 1.1.1.428]
* WNT3 (121350563): proto-oncogene Wnt-3 [K00312]
* WNT9B (121350582): protein Wnt-9b [K01064]
* FZD2 (121350584): frizzled-2 [K02235]
* RAC1 (121350603): ras-related C3 botulinum toxin substrate 1 isoform X1 [K04392]
* AXIN1 (121350800): axin-1 isoform X1 [K02157]
* CREBBP (121350843): CREB-binding protein isoform X1 [K04498; EC 2.3.1.48]
* SOST (121351114): sclerostin [K16834]
* DVL1 (121351479): segment polarity protein dishevelled homolog DVL-1 isoform X1 [K02353]
* VANGL1 (121351618): vang-like protein 1 [K04510]
* WNT5A (121351664): protein Wnt-5a [K00444]
* 121351740: wingless-type MMTV integration site family, member 4 [K00408]
* GSK3B (121351746): glycogen synthase kinase-3 beta [K03083; EC 2.7.11.26]
* NFATC1 (121351874): nuclear factor of activated T-cells, cytoplasmic 1 isoform X1 [K04446]
* RUVBL1 (121351885): ruvB-like 1 [K04499; EC 5.6.2.4]
* WIF1 (121352565): wnt inhibitory factor 1 [K01691]
* PRICKLE1 (121352582): prickle-like protein 1 [K04511]
* LGR5 (121352600): leucine-rich repeat-containing G-protein coupled receptor 5 isoform X1 [K04308]
* NOTUM (121352772): palmitoleoyl-protein carboxylesterase NOTUM isoform X1 [K19882; EC 3.1.1.98]
* RAC3 (121352797): ras-related C3 botulinum toxin substrate 3 isoform X1 [K07861]
* CUL1 (121352852): cullin-1 [K03347]
* CTNNB1 (121352885): catenin beta-1 isoform X1 [K02105]
* PRICKLE2 (121352886): prickle-like protein 2 isoform X1 [K04511]
* FZD1 (121353049): frizzled-1 [K02432]
* PPARD (121353130): peroxisome proliferator-activated receptor delta isoform X1 [K04504]
* SFRP4 (121353181): secreted frizzled-related protein 4 [K02185]
* WNT11 (121353433): protein Wnt-11 [K01384]
* 121353526: mothers against decapentaplegic homolog 4 [K04501]
* TBL1XR1 (121353684): F-box-like/WD repeat-containing protein TBL1XR1 [K04508]
* DVL3 (121353712): segment polarity protein dishevelled homolog DVL-3 isoform X1 [K02353]
* WNT2B (121353897): protein Wnt-2b [K00182]
* CCND3 (121354002): G1/S-specific cyclin-D3 [K10152]
* CTBP1 (121354099): C-terminal-binding protein 1 isoform X1 [K04496; EC 1.1.1.428]
* VANGL2 (121354200): vang-like protein 2 [K04510]
* 121354231: wingless-type MMTV integration site family, member 3 [K00312]
* WNT9A (121354232): protein Wnt-9a [K01064]
* TLE3 (121354348): transducin-like enhancer protein 3 [K04497]
* SMAD3 (121354426): mothers against decapentaplegic homolog 3 isoform X1 [K23605]
* PLCB2 (121354771): 1-phosphatidylinositol 4,5-bisphosphate phosphodiesterase beta-2 isoform X1 [K05858; EC 3.1.4.11]
* RSPO3 (121354904): R-spondin-3 [K23098]
* FBXW11 (121355007): F-box/WD repeat-containing protein 11 [K03362]
* RSPO2 (121355420): R-spondin-2 [K23097]
* FZD6 (121355422): frizzled-6 [K02376]
* MCC (121355544): colorectal mutant cancer protein [K26734]
* APC (121355547): adenomatous polyposis coli protein isoform X1 [K02085]
* 121355756: transducin-like enhancer protein 4 isoform X1 [K04497]
* WNT2 (121355794): protein Wnt-2 [K00182]
* WNT16 (121355818): protein Wnt-16 [K01558]
* 121355820: prickle [K04511]
* CCDC88C (121355954): protein Daple isoform X1 [K25811]
* TBL1X (121356180): F-box-like/WD repeat-containing protein TBL1X [K04508]
* WNT1 (121356311): proto-oncogene Wnt-1 [K03209]
* FZD5 (121356500): frizzled-5 [K02375]
* CAMK2G (121356531): calcium/calmodulin-dependent protein kinase type II subunit gamma isoform X1 [K04515; EC 2.7.11.17]
* WNT10A (121356593): protein Wnt-10a [K01357]
* WNT6 (121356613): protein Wnt-6 [K00445]
* FZD7 (121356751): frizzled-7 [K02432]
* PPP3CB (121356767): serine/threonine-protein phosphatase 2B catalytic subunit beta isoform isoform X1 [K04348; EC 3.1.3.16]
* SOX17 (121356828): transcription factor SOX-17 [K04495]
* PLCB4 (121357051): 1-phosphatidylinositol 4,5-bisphosphate phosphodiesterase beta-4 [K05858; EC 3.1.4.11]
* PLCB1 (121357055): 1-phosphatidylinositol 4,5-bisphosphate phosphodiesterase beta-1 isoform X1 [K05858; EC 3.1.4.11]
* SMAD4 (121357722): mothers against decapentaplegic homolog 4 isoform X1 [K04501]
* CTNND2 (121358048): catenin delta-2 [K23491]
* DKK1 (121358176): dickkopf-related protein 1 [K02165]
* INVS (121358482): inversin isoform X1 [K19626]
* PPP3R1 (121358707): calcineurin subunit B type 1 isoform X1 [K06268]
* DAAM2 (121358736): disheveled-associated activator of morphogenesis 2 [K04512]
* APCDD1 (121359068): protein APCDD1 [K25812]
* ROCK2 (121359156): rho-associated protein kinase 2 isoform X1 [K17388; EC 2.7.11.39]
* SFRP1 (121359432): secreted frizzled-related protein 1 [K02166]
* NFATC2 (121359489): nuclear factor of activated T-cells, cytoplasmic 2 [K17332]
* APCDD1L (121359544): protein APCDD1-like [K25812]
* CAMK2B (121359579): calcium/calmodulin-dependent protein kinase type II subunit beta [K04515; EC 2.7.11.17]
* CACYBP (121359783): calcyclin binding protein [K04507]
* TCF7L1 (121359809): transcription factor 7-like 1 isoform X1 [K04490]
* RSPO1 (121359915): R-spondin-1 isoform X1 [K19471]
* CCN4 (121359960): CCN family member 4 [K22471]
* LEF1 (121360221): lymphoid enhancer-binding factor 1 isoform X1 [K04492]
* SFRP2 (121360227): secreted frizzled-related protein 2 [K02176]
* DKK2 (121360359): dickkopf-related protein 2 [K02165]
* MAP3K7 (121360539): mitogen-activated protein kinase kinase kinase 7 isoform X1 [K04427; EC 2.7.11.25]
* 121360694: transducin-like enhancer protein 1 isoform X1 [K04497]
* APC2 (121360801): adenomatous polyposis coli protein 2 [K02085]
* FZD3 (121360805): frizzled-3 [K02329]
* LRP5 (121360939): low-density lipoprotein receptor-related protein 5 [K03068]
* CBY1 (121361080): protein chibby homolog 1 isoform X1 [K23402]
* RAC2 (121361104): ras-related C3 botulinum toxin substrate 2 [K07860]
* CSNK1E (121361139): casein kinase I [K08960; EC 2.7.11.1]
* RBX1 (121361199): E3 ubiquitin-protein ligase RBX1 [K03868; EC 2.3.2.32]
* EP300 (121361225): histone acetyltransferase p300 isoform X1 [K04498; EC 2.3.1.48]
* 121361270: mothers against decapentaplegic homolog 4 [K04501]
* TCF7 (121361301): transcription factor 7 isoform X1 [K02620]
* SKP1 (121361304): S-phase kinase-associated protein 1 [K03094]
* WNT8A (121361414): protein Wnt-8a [K00714]
* CAMK2A (121361471): calcium/calmodulin-dependent protein kinase type II subunit alpha [K04515; EC 2.7.11.17]
* MAPK9 (121361485): mitogen-activated protein kinase 9 isoform X1 [K04440; EC 2.7.11.24]
* TLE2 (121361534): transducin-like enhancer protein 2 isoform X1 [K04497]
* 121361561: transducin-like enhancer protein 1 isoform X1 [K04497]
* SERPINF1 (121361715): pigment epithelium-derived factor [K19614]
* NLK (121361823): serine/threonine-protein kinase NLK isoform X1 [K04468; EC 2.7.11.24]
* PRKACB (121361926): cAMP-dependent protein kinase catalytic subunit beta isoform X1 [K04345; EC 2.7.11.11]
* JUN (121361966): transcription factor AP-1 [K04448]
* ROR1 (121362151): inactive tyrosine-protein kinase transmembrane receptor ROR1 [K05122; EC 2.7.10.1]
* FZD4 (121362275): frizzled-4 [K02354]
* PPP3CA (121362608): serine/threonine-protein phosphatase 2B catalytic subunit alpha isoform [K04348; EC 3.1.3.16]
* CXXC4 (121362618): CXXC-type zinc finger protein 4 [K03344]
* WNT5B (121362678): protein Wnt-5b isoform X1 [K00444]
* FZD9 (121362951): frizzled-9 [K02842]
* RNF43 (121362952): E3 ubiquitin-protein ligase RNF43 [K15694; EC 2.3.2.27]
* LGR4 (121363037): leucine-rich repeat-containing G-protein coupled receptor 4 isoform X1 [K04309]
* 121363084: wingless-type MMTV integration site family, member 11 [K01384]
* GPC4 (121363128): glypican-4 [K08110]
* CER1 (121363349): cerberus [K01645]
* PRKCA (121363372): protein kinase C alpha type isoform X1 [K02677; EC 2.7.11.13]
* AXIN2 (121363458): axin-2 isoform X1 [K04385]
* WNT7B (121363547): protein Wnt-7b isoform X1 [K00572]
* LRP6 (121363554): low-density lipoprotein receptor-related protein 6 isoform X1 [K03068]
* ROR2 (121363961): tyrosine-protein kinase transmembrane receptor ROR2 [K05123; EC 2.7.10.1]
* SENP2 (121364026): sentrin-specific protease 2 [K03345; EC 3.4.22.68]
* RYK (121364089): tyrosine-protein kinase RYK isoform X1 [K05128; EC 2.7.10.1]
* 121364131: matrilysin-like [K01397; EC 3.4.24.23]
* CCND2 (121364327): G1/S-specific cyclin-D2 [K10151]
* BAMBI (121364399): BMP and activin membrane-bound inhibitor homolog [K10162]
* MYC (121364668): myc proto-oncogene protein [K04377]
* ZNRF3 (121364785): E3 ubiquitin-protein ligase ZNRF3 isoform X1 [K16273; EC 2.3.2.27]
* FZD10 (121364900): frizzled-10 [K02842]
* FZD8 (121365198): frizzled-8 [K02375]
* MAPK10 (121365224): mitogen-activated protein kinase 10 isoform X1 [K04440; EC 2.7.11.24]
* LGR6 (121365421): leucine-rich repeat-containing G-protein coupled receptor 6 [K08399]
* CSNK1A1 (121365565): casein kinase I isoform X1 [K08957; EC 2.7.11.1]
* 121365610: C-terminal-binding protein 2 [K04496; EC 1.1.1.428]
* SIRT1 (121365690): NAD-dependent protein deacetylase sirtuin-1 isoform X1 [K11411; EC 2.3.1.286]
* WNT4 (121365801): protein Wnt-4 isoform X1 [K00408]
* PRKCB (121365824): protein kinase C beta type [K19662; EC 2.7.11.13]
* PPP3CC (121366013): serine/threonine-protein phosphatase 2B catalytic subunit gamma isoform isoform X1 [K04348; EC 3.1.3.16]

## Compounds on the reference map, across all species
Calcium cation

## Related pathways
* MAPK signaling pathway; Cell cycle; p53 signaling pathway; Ubiquitin mediated proteolysis; TGF-beta signaling pathway; Focal adhesion; Adherens junction
